RNA biosynthesis > RNA polymerase II-dependent transcription > transcription co-activation > MEDIATOR complex > tail module > component MED5/MED24/MED33
Dioscorea dumetorum, MapMan bin assignment (PLAZA 5.0)

Identifier: 15.3.4.4.3.3
Parent bin: RNA biosynthesis > RNA polymerase II-dependent transcription > transcription co-activation > MEDIATOR complex > tail module

Genes assigned to this bin (5):
- DDU243G0018
- DDU256G0730
- DDU272G0453
- DDU272G0545
- DDU874G0018
